Aeromonas hydrophila ZYAH72
===========================

Carbohydrate-active enzymes of this genome, by CAZy family (locus or protein name [GenBank protein]).
Taxonomy ID: 644
Lineage: cellular organisms; Bacteria; Pseudomonadati; Pseudomonadota; Gammaproteobacteria; Aeromonadales; Aeromonadaceae; Aeromonas
Glycoside Hydrolases (GH) in 47 proteins; GlycosylTransferases (GT) in 28 proteins; Carbohydrate Esterases (CE) in 4 proteins; Auxiliary Activitys (AA) in 1 proteins; Carbohydrate-Binding Modules (CBM) in 18 proteins

GH1
  BFW97_10270 [AXV29855.1]
GH2
  BFW97_00940 (LacZ) [AXV28173.1]
  BFW97_22230 [AXV32086.1]
GH3
  BFW97_08570 [AXV29542.1]
GH4
  BFW97_22685 [AXV32166.1]
GH9
  BFW97_06190 [AXV29105.1]
GH13
  BFW97_02345 [AXV28424.1]
  BFW97_20730 [AXV31801.1]
  BFW97_16795 [AXV31074.1]
  BFW97_05810 [AXV29042.1]
  BFW97_16395 [AXV30994.1]
  BFW97_19015 [AXV31476.1]
GH18+CBM5+CBM5
  BFW97_18050 [AXV31295.1]
GH20
  BFW97_14910 [AXV30710.1]
  BFW97_06180 [AXV29103.1]
GH23
  BFW97_12460 [AXV30255.1]
  BFW97_13665 [AXV30474.1]
  BFW97_21470 [AXV32394.1]
  BFW97_16400 [AXV30995.1]
  BFW97_02515 [AXV28450.1]
  BFW97_18165 [AXV31318.1]
  BFW97_14760 [AXV30683.1]
GH23+CBM50+CBM50+CBM50
  BFW97_14730 [AXV30677.1]
GH24
  BFW97_18300 [AXV31343.1]
GH32
  BFW97_06815 [AXV29224.1]
GH36
  BFW97_13005 [AXV30359.1]
  BFW97_19180 [AXV31508.1]
GH63
  BFW97_06100 [AXV29087.1]
GH73
  BFW97_07585 [AXV29364.1]
GH77
  BFW97_03635 [AXV28641.1]
GH84
  BFW97_15190 [AXV30766.1]
GH102
  BFW97_11900 [AXV30157.1]
GH103
  BFW97_14850 [AXV30698.1]
  BFW97_10485 [AXV29888.1]
  BFW97_05395 [AXV28961.1]
GH104
  BFW97_03045 [AXV28542.1]
GH108
  BFW97_15490 [AXV30823.1]
GHnc
  BFW97_20145 [AXV31689.1]
  BFW97_19710 [AXV31606.1]
  BFW97_11500 [AXV30079.1]
GT1
  BFW97_05290 [AXV28941.1]
  BFW97_18770 [AXV31434.1]
GT2
  BFW97_16780 [AXV31071.1]
  BFW97_17980 [AXV31281.1]
  BFW97_04730 [AXV28836.1]
  BFW97_22405 [AXV32114.1]
GT4+CE4
  BFW97_00485 [AXV28087.1]
GT5
  BFW97_02440 [AXV28437.1]
GT9
  BFW97_00505 [AXV28090.1]
  BFW97_22410 [AXV32115.1]
  BFW97_00240 [AXV32239.1]
  BFW97_22400 [AXV32113.1]
GT19
  BFW97_16925 [AXV31097.1]
GT25
  BFW97_00495 [AXV28088.1]
GT28
  BFW97_02030 [AXV28368.1]
GT30
  BFW97_22395 [AXV32112.1]
GT35
  BFW97_12355 [AXV30235.1]
GT51
  BFW97_10455 [AXV29882.1]
  BFW97_14070 [AXV30549.1]
  BFW97_04070 [AXV28726.1]
  BFW97_05695 [AXV29019.1]
GT83
  BFW97_17995 [AXV31284.1]
GT104
  BFW97_05540 [AXV28989.1]
GT119
  BFW97_02025 [AXV28367.1]
  BFW97_05400 [AXV28962.1]
GT121
  BFW97_00490 [AXV32243.1]
GTnc
  BFW97_13985 [AXV30533.1]
  BFW97_16790 [AXV31073.1]
CE9
  BFW97_19170 [AXV31506.1]
  BFW97_14925 [AXV30713.1]
CE11
  BFW97_02055 [AXV28373.1]
AA10+CBM73
  BFW97_20165 [AXV31693.1]
CBM5+GH19+CBM73
  BFW97_18040 [AXV31293.1]
CBM34+GH13
  BFW97_00700 [AXV28127.1]
CBM41+CBM48+GH13
  BFW97_20070 [AXV31674.1]
CBM48+GH13
  BFW97_03645 [AXV28643.1]
  BFW97_03640 [AXV28642.1]
  BFW97_12180 [AXV30200.1]
CBM50
  BFW97_21985 [AXV32038.1]
  BFW97_18600 [AXV31400.1]
CBM50+CBM50
  BFW97_19055 [AXV31483.1]
CBM73+GH18+CBM5
  BFW97_04500 [AXV28791.1]
CBMnc
  BFW97_00170 [AXV28033.1]
  BFW97_19860 [AXV31634.1]